Organism: Aspergillus wentii DTO 134E9. Proteins placed by automatic annotation (unreviewed entries).

Member: acyl-CoA oxidase (EC 1.3.3.6). Genes: ASPWEDRAFT_99767 (A0A1L9S425)
  a 2,3-saturated acyl-CoA + O2 = a (2E)-enoyl-CoA + H2O2 [RHEA:38959]
Other members. Genes: ASPWEDRAFT_52085 (A0A1L9RFJ5)

Pathway: peroxisomal fatty acid beta-oxidation (lipid metabolism) in Aspergillus wentii DTO 134E9.
